Pathway: Glycerolipid metabolism - Haliotis rubra (blacklip abalone)
KEGG pathway hrj00561
Organism: Haliotis rubra (blacklip abalone) (Eukaryotes > Animals > other Protostomes > Mollusks)
Genes are placed on KEGG's reference pathway by orthology. The organism may not use every step.
Class: Metabolism > Lipid metabolism

## Triacylglycerol biosynthesis (module M00089, complete in this genome)
1) sn-Glycerol 3-phosphate => 1-Acyl-sn-glycerol 3-phosphate. sn-Glycerol 3-phosphate + Acyl-CoA <=> 1-Acyl-sn-glycerol 3-phosphate + CoA (R00851, EC 2.3.1.15). Catalysed by glycerol-3-phosphate O-acyltransferase 1/2: 124269505; glycerol-3-phosphate O-acyltransferase 3/4: 124258304.
2) 1-Acyl-sn-glycerol 3-phosphate => Phosphatidate. Phosphatidate + CoA <=> 1-Acyl-sn-glycerol 3-phosphate + Acyl-CoA (R02241, EC 2.3.1.51). Catalysed by lysophosphatidate acyltransferase: 124275844, 124275845, 124275846, 124275859; lysocardiolipin and lysophospholipid acyltransferase: 124289705; lysophospholipid acyltransferase 1/2: 124282617, 124282618; lysophosphatidic acid acyltransferase / lysophosphatidylinositol acyltransferase: 124258259; lysophosphatidiate acyltransferase: 124274500.
3) Phosphatidate => 1,2-Diacyl-sn-glycerol. Phosphatidate + H2O <=> 1,2-Diacyl-sn-glycerol + Orthophosphate (R02239, EC 3.1.3.4). Catalysed by phospholipid phosphatase: 124256183, 124256184, 124281800, 124281802, 124281803, 124292513, 124259585, 124260105; phosphatidate phosphatase LPIN: 124286265; diacylglycerol diphosphate phosphatase / phosphatidate phosphatase: 124292028.
4) 1,2-Diacyl-sn-glycerol => Triacylglycerol. Triacylglycerol + CoA <=> 1,2-Diacyl-sn-glycerol + Acyl-CoA (R02251, EC 2.3.1.20). Catalysed by diacylglycerol O-acyltransferase 1: 124262929.

## Acylglycerol degradation (module M00098, complete in this genome)
1) Triacylglycerol => 1,2-Diacyl-sn-glycerol. Triacylglycerol + H2O <=> 1,2-Diacyl-sn-glycerol + Fatty acid (R02250, EC 3.1.1.3). Catalysed by bile salt-stimulated lipase: 124287091, 124287092, 124287232, 124287233, 124287234, 124287237, 124287972; pancreatic triacylglycerol lipase: 124275790, 124267727, 124270321, 124260548, 124260550; pancreatic lipase-related protein 1: 124264404, 124277352; pancreatic lipase-related protein 3: 124265595, 124260545.
2) 1,2-Diacyl-sn-glycerol => 1-Acylglycerol. 1,2-Diacyl-sn-glycerol + H2O <=> 1-Acylglycerol + Fatty acid (R02687, EC 3.1.1.3). Catalysed by bile salt-stimulated lipase: 124287091, 124287092, 124287232, 124287233, 124287234, 124287237, 124287972; pancreatic triacylglycerol lipase: 124275790, 124267727, 124270321, 124260548, 124260550; pancreatic lipase-related protein 1: 124264404, 124277352; pancreatic lipase-related protein 3: 124265595, 124260545.
3) 1-Acylglycerol => Glycerol. 1-Acylglycerol + H2O <=> Glycerol + Fatty acid (R01351, EC 3.1.1.23). Catalysed by acylglycerol lipase: 124279210; abhydrolase domain-containing protein 16A: 124284198, 124278723.

## Further reactions
  Glycerol => sn-Glycerol 3-phosphate. ATP + Glycerol <=> ADP + sn-Glycerol 3-phosphate (R00847, EC 2.7.1.30). Catalysed by glycerol kinase: 124262404.
  1-Acylglycerol => 1-Acyl-sn-glycerol 3-phosphate. ATP + 1-Acylglycerol <=> ADP + 1-Acyl-sn-glycerol 3-phosphate (R02757, EC 2.7.1.94). Catalysed by acylglycerol kinase: 124283133.
  1-Acylglycerol => 1,2-Diacyl-sn-glycerol. Acyl-CoA + 1-Acylglycerol <=> CoA + 1,2-Diacyl-sn-glycerol (R03755, EC 2.3.1.22). Catalysed by 2-acylglycerol O-acyltransferase 2: 124266779.
  1,2-Diacyl-sn-glycerol => Phosphatidate. ATP + 1,2-Diacyl-sn-glycerol <=> ADP + Phosphatidate (R02240, EC 2.7.1.107). Catalysed by diacylglycerol kinase (ATP): 124277981, 124266809, 124282742, 124272479, 124286332.
  1-Acylglycerol => 1,2-Diacyl-sn-glycerol. 2,3-Dehydroacyl-CoA + 1-Acylglycerol <=> CoA + 1,2-Diacyl-sn-glycerol (R03756, EC 2.3.1.22). Catalysed by 2-acylglycerol O-acyltransferase 2: 124266779.
  Glycerone => Glycerone phosphate. ATP + Glycerone <=> ADP + Glycerone phosphate (R01011, EC 2.7.1.29). Catalysed by triose/dihydroxyacetone kinase / FAD-AMP lyase (cyclizing): 124275764, 124275769.
  Glycerol <=> D-Glyceraldehyde. Glycerol + NAD+ <=> D-Glyceraldehyde + NADH + H+ (R01036, EC 1.1.1.21). Catalysed by aldehyde reductase: 124264635, 124256117, 124256119, 124267536, 124267537, 124267538, 124268709, 124258499, 124259165, 124259169.
  D-Glyceraldehyde <=> D-Glycerate. D-Glyceraldehyde + NAD+ + H2O <=> D-Glycerate + NADH + H+ (R01752, EC 1.2.1.3). Catalysed by aldehyde dehydrogenase (NAD+): 124253059, 124288952, 124266422, 124267498, 124262282; aldehyde dehydrogenase family 9 member A1: 124264878; aldehyde dehydrogenase family 7 member A1: 124268093.
  D-Glycerate => 2-Phospho-D-glycerate. D-Glycerate + ATP <=> 2-Phospho-D-glycerate + ADP (R08572, EC 2.7.1.165). Catalysed by glycerate 2-kinase: 124262157.
  Glycerol <=> D-Glyceraldehyde. Glycerol + NADP+ <=> D-Glyceraldehyde + NADPH + H+ (R01041, EC 1.1.1.21). Catalysed by aldehyde reductase: 124264635, 124256117, 124256119, 124267536, 124267537, 124267538, 124268709, 124258499, 124259165, 124259169.

## Modules complete in this genome
  Acylglycerol degradation (M00098)
  Triacylglycerol biosynthesis (M00089)
